# Mismatch repair - Mangrovibacillus cuniculi
KEGG pathway mcui03430
Organism: Mangrovibacillus cuniculi (Prokaryotes > Bacteria > Bacilli > Mangrovibacillus)
Derived from the reference map by orthology, which does not show that the pathway is active here.
Class: Genetic Information Processing > Replication and repair

Genes:
mutS (G8O30_05340): DNA mismatch repair protein MutS [K03555]
G8O30_09405: endonuclease MutS2 [K07456]
G8O30_11735: endonuclease MutS2 [K07456]
mutL (G8O30_05345): DNA mismatch repair endonuclease MutL [K03572]
pcrA (G8O30_00160): DNA helicase PcrA [K03657; EC 5.6.2.4]
G8O30_02105: UvrD-helicase domain-containing protein [K03657; EC 5.6.2.4]
G8O30_11730: ATP-dependent helicase [K03657; EC 5.6.2.4]
G8O30_07525: exodeoxyribonuclease VII large subunit [K03601; EC 3.1.11.6]
xseB (G8O30_07520): exodeoxyribonuclease VII small subunit [K03602; EC 3.1.11.6]
recJ (G8O30_08585): single-stranded-DNA-specific exonuclease RecJ [K07462; EC 3.1.-.-]
ssb (G8O30_13565): single-stranded DNA-binding protein [K03111]
dnaE (G8O30_09635): DNA polymerase III subunit alpha [K02337; EC 2.7.7.7]
G8O30_05070: PolC-type DNA polymerase III [K03763; EC 2.7.7.7]
dnaN (G8O30_13670): DNA polymerase III subunit beta [K02338; EC 2.7.7.7]
dnaX (G8O30_13800): DNA polymerase III subunit gamma/tau [K02343; EC 2.7.7.7]
holA (G8O30_08215): DNA polymerase III subunit delta [K02340; EC 2.7.7.7]
ligA (G8O30_00165): NAD-dependent DNA ligase LigA [K01972; EC 6.5.1.2]
